Organism: Paragonimus westermani. Proteins placed by automatic annotation (unreviewed entries).

Member: protein xylosyltransferase (EC 2.4.2.26). Genes: DEA37_0009822 (A0A5J4NZY8)
  L-seryl-[protein] + UDP-alpha-D-xylose = 3-O-(beta-D-xylosyl)-L-seryl-[protein] + UDP + H(+) [RHEA:50192]

Pathway: chondroitin sulfate biosynthesis (glycan metabolism) in Paragonimus westermani.
